A KEGG organism pathway
Organism: Serratia fonticola GS2 (Prokaryotes > Bacteria > Enterobacteria > Serratia)
The steps and any description are KEGG's general ones. This genome's genes are matched to them by orthology.

Reaction sequence 1 (genes listed for only part of it):
1. D-Glucose 1-phosphate => UDP-glucose. UTP + D-Glucose 1-phosphate <=> Diphosphate + UDP-glucose (R00289, EC 2.7.7.9). Catalysed by UTP--glucose-1-phosphate uridylyltransferase: AV650_12655, AV650_12660.
2. UDP-glucose => Amylose. Reaction R00292. No gene is listed for this step.
3. From the substrate of step 1: D-Glucose 1-phosphate => ADP-glucose. ATP + D-Glucose 1-phosphate <=> Diphosphate + ADP-glucose (R00948, EC 2.7.7.27). Catalysed by glucose-1-phosphate adenylyltransferase: glgC (AV650_04545).
4. ADP-glucose => Amylose. ADP-glucose + Amylose <=> ADP + Amylose (R02421, EC 2.4.1.21). Catalysed by starch synthase: glgA (AV650_04550).
5. Amylose <=> Starch (R02110, EC 2.4.1.18). Catalysed by 1,4-alpha-glucan branching enzyme: AV650_04535.

Reaction sequence 2:
1. Starch => D-Glucose 1-phosphate. Starch + Orthophosphate <=> Amylose + D-Glucose 1-phosphate (R02111, EC 2.4.1.1). Catalysed by glycogen phosphorylase: AV650_04555, AV650_04595, AV650_18820; 4-alpha-glucanotransferase: malQ (AV650_04600); pullulanase: AV650_21015; glycogen debranching enzyme: AV650_04540.
2. D-Glucose 1-phosphate <=> D-Glucose 6-phosphate (R08639, EC 5.4.2.2). Catalysed by phosphoglucomutase: AV650_11110.

Further reactions:
  D-Glucose => D-Glucose 6-phosphate. ATP + D-Glucose <=> ADP + D-Glucose 6-phosphate (R00299, EC 2.7.1.2). Catalysed by glucokinase: glk (AV650_22440).
  D-Glucose 6-phosphate <=> D-Fructose 6-phosphate (R00771, EC 5.3.1.9). Catalysed by glucose-6-phosphate isomerase: pgi (AV650_00855), pgi (AV650_27695); glucose-6-phosphate isomerase, archaeal: AV650_26380, AV650_26385.
  alpha,alpha'-Trehalose 6-phosphate => D-Glucose + D-Glucose 6-phosphate. H2O + alpha,alpha'-Trehalose 6-phosphate <=> D-Glucose + D-Glucose 6-phosphate (R00837, EC 3.2.1.122, 3.2.1.93). Catalysed by trehalose-6-phosphate hydrolase: AV650_06180; maltose-6'-phosphate glucosidase: AV650_20375.
  alpha,alpha-Trehalose => alpha,alpha'-Trehalose 6-phosphate. alpha,alpha-Trehalose + Protein N(pi)-phospho-L-histidine <=> alpha,alpha'-Trehalose 6-phosphate + Protein histidine (R02780, EC 2.7.1.201). Catalysed by sugar PTS system EIIA component: AV650_22665; trehalose PTS system EIIBC or EIIBCA component: AV650_06185.
  Cellobiose => D-Glucose. Cellobiose + H2O <=> 2 D-Glucose (R00306, EC 3.2.1.21). Catalysed by beta-glucosidase: AV650_06175, AV650_16910, AV650_11765.
  Cellobiose => 6-Phospho-beta-D-glucosyl-(1,4)-D-glucose. Protein N(pi)-phospho-L-histidine + Cellobiose <=> Protein histidine + 6-Phospho-beta-D-glucosyl-(1,4)-D-glucose (R11172, EC 2.7.1.205). Catalysed by cellobiose PTS system EIIA component: AV650_04825, AV650_26650, AV650_08810; cellobiose PTS system EIIB component: AV650_04835, AV650_26665, AV650_08815; cellobiose PTS system EIIC component: AV650_04830, AV650_26655, AV650_08830.
  6-Phospho-beta-D-glucosyl-(1,4)-D-glucose => D-Glucose 6-phosphate + D-Glucose. 6-Phospho-beta-D-glucosyl-(1,4)-D-glucose + H2O <=> D-Glucose + D-Glucose 6-phosphate (R00839, EC 3.2.1.86). Catalysed by 6-phospho-beta-glucosidase: AV650_04820; 6-phospho-beta-glucosidase: AV650_01955, AV650_06065, AV650_02755, AV650_17215, AV650_26660.
  Cellodextrin => Cellobiose + D-Glucose. Cellodextrin + (n-2) H2O <=> (n-2) D-Glucose + Cellobiose (R02887, EC 3.2.1.21). Catalysed by beta-glucosidase: AV650_06175, AV650_16910, AV650_11765.
  Starch <=> Dextrin + Maltose (R02112, EC 3.2.1.1). Catalysed by alpha-amylase: malS (AV650_02810), AV650_11850.
  Maltose => D-Glucose. Maltose + H2O <=> 2 D-Glucose (R00028, EC 3.2.1.20). Catalysed by alpha-glucosidase: AV650_09650, AV650_23400.
  Maltose => Maltose 6'-phosphate. Protein N(pi)-phospho-L-histidine + Maltose <=> Protein histidine + Maltose 6'-phosphate (R04111, EC 2.7.1.208). Catalysed by alpha-glucoside PTS system EIICB component: AV650_20370; sugar PTS system EIIA component: AV650_22665; maltose/glucose PTS system EIICB component: AV650_04290, AV650_16300.
  Maltose 6'-phosphate => D-Glucose + D-Glucose 6-phosphate. H2O + Maltose 6'-phosphate <=> D-Glucose + D-Glucose 6-phosphate (R00838, EC 3.2.1.122). Catalysed by maltose-6'-phosphate glucosidase: AV650_20375.
  Maltose => D-Glucose + Amylose. Amylose + n D-Glucose <=> n Maltose (R05196, EC 2.4.1.25). Catalysed by 4-alpha-glucanotransferase: malQ.
  Maltodextrin => Maltose. Maltodextrin + H2O <=> Maltose (R11262, EC 3.2.1.1). Catalysed by alpha-amylase: malS, AV650_11850.
  Sucrose => D-Glucose + D-Fructose. Sucrose + H2O <=> D-Fructose + D-Glucose (R00801, EC 3.2.1.20, 3.2.1.26). Catalysed by alpha-glucosidase: AV650_09650, AV650_23400; beta-fructofuranosidase: AV650_12180.
  D-Fructose => D-Fructose 6-phosphate. ATP + D-Fructose <=> ADP + D-Fructose 6-phosphate (R00760, EC 2.7.1.4). Catalysed by fructokinase: AV650_09590, AV650_12190.
  Sucrose 6-phosphate => D-Fructose + D-Glucose 6-phosphate. Sucrose 6-phosphate + H2O <=> D-Fructose + D-Glucose 6-phosphate (R03921, EC 3.2.1.26). Catalysed by beta-fructofuranosidase: AV650_12180.
  UDP-glucose => Cellulose. UDP-glucose + Cellulose <=> UDP + Cellulose (R02889, EC 2.4.1.12). Catalysed by cellulose synthase (UDP-forming): bcsA (AV650_01850), AV650_12100.
  beta-D-Glucoside => D-Glucose. beta-D-Glucoside + H2O <=> D-Glucose + ROH (R03527, EC 3.2.1.21). Catalysed by beta-glucosidase: AV650_06175, AV650_16910, AV650_11765.

The pathway described above: Starch and sucrose metabolism - Serratia fonticola GS2
KEGG pathway sfg00500
Class: Metabolism > Carbohydrate metabolism

Modules complete in this genome:
  Glycogen degradation, glycogen => glucose-6P (M00855)
  Glycogen biosynthesis, glucose-1P => glycogen/starch (M00854)
